Ribosome 50S subunit in cyanobacterium endosymbiont of Epithemia turgida

Genome GCF_000829235.1 (Cyanobacteriota); 32 of 33 orthologous groups present.

- RplA, Ribosomal protein L1 (COG0081): ETSB_RS07685 (WP_044107258.1, 238 aa)
- RplB, Ribosomal protein L2 (COG0090): ETSB_RS02290 (WP_044106023.1, 276 aa)
- RplC, Ribosomal protein L3 (COG0087): ETSB_RS02275 (WP_044106020.1, 212 aa)
- RplD, Ribosomal protein L4 (COG0088): ETSB_RS02280 (WP_044106021.1, 210 aa)
- RplE, Ribosomal protein L5 (COG0094): ETSB_RS02335 (WP_044106034.1, 180 aa)
- RplF, Ribosomal protein L6P/L9E (COG0097): ETSB_RS02345 (WP_044106037.1, 182 aa)
- RplI, Ribosomal protein L9 (COG0359): ETSB_RS04940 (WP_044106660.1, 152 aa)
- RplJ, Ribosomal protein L10 (COG0244): ETSB_RS07690 (WP_044107260.1, 189 aa)
- RplK, Ribosomal protein L11 (COG0080): ETSB_RS07680 (WP_044107256.1, 141 aa)
- RplL, Ribosomal protein L7/L12 (COG0222): ETSB_RS07695 (WP_044107262.1, 133 aa)
- RplM, Ribosomal protein L13 (COG0102): ETSB_RS02405 (WP_044106049.1, 152 aa)
- RplN, Ribosomal protein L14 (COG0093): ETSB_RS02325 (WP_044106032.1, 122 aa)
- RplO, Ribosomal protein L15 (COG0200): ETSB_RS02360 (WP_044106040.1, 148 aa)
- RplP, Ribosomal protein L16/L10AE (COG0197): ETSB_RS02310 (WP_044106028.1, 139 aa)
- RplQ, Ribosomal protein L17 (COG0203): ETSB_RS02395 (WP_044106046.1, 116 aa)
- RplR, Ribosomal protein L18 (COG0256): ETSB_RS02350 (WP_044106038.1, 120 aa)
- RplS, Ribosomal protein L19 (COG0335): ETSB_RS07660 (WP_044107253.1, 120 aa)
- RplT, Ribosomal protein L20 (COG0292): ETSB_RS01640 (WP_044105910.1, 117 aa)
- RplU, Ribosomal protein L21 (COG0261): ETSB_RS07165 (WP_044107149.1, 135 aa)
- RplV, Ribosomal protein L22 (COG0091): ETSB_RS02300 (WP_044106026.1, 120 aa)
- RplW, Ribosomal protein L23 (COG0089): ETSB_RS02285 (WP_044106022.1, 100 aa)
- RplX, Ribosomal protein L24 (COG0198): ETSB_RS02330 (WP_044106033.1, 116 aa)
- RplY, Ribosomal protein L25 (general stress protein Ctc) (COG1825): ETSB_RS04610 (WP_044106589.1, 102 aa)
- RpmA, Ribosomal protein L27 (COG0211): ETSB_RS07160 (WP_044107147.1, 87 aa)
- RpmB, Ribosomal protein L28 (COG0227): ETSB_RS03605 (WP_044106344.1, 78 aa)
- RpmC, Ribosomal protein L29 (COG0255): ETSB_RS02315 (WP_044106029.1, 84 aa)
- RpmE, Ribosomal protein L31 (COG0254): ETSB_RS02415 (WP_044106052.1, 85 aa)
- RpmF, Ribosomal protein L32 (COG0333): ETSB_RS05775 (WP_044106859.1, 55 aa)
- RpmG, Ribosomal protein L33 (COG0267): ETSB_RS09180 (WP_084220182.1, 64 aa)
- RpmH, Ribosomal protein L34 (COG0230): ETSB_RS05970 (WP_044106898.1, 45 aa)
- RpmI, Ribosomal protein L35 (COG0291): ETSB_RS01635 (WP_044105909.1, 67 aa)
- RpmJ, Ribosomal protein L36 (COG0257): ETSB_RS09130 (WP_084220176.1, 37 aa)
Not found in this genome: RpmD (COG1841)
